# Vitamin B6 metabolism - Polyergus mexicanus
KEGG pathway pmec00750
Organism: Polyergus mexicanus (Eukaryotes > Animals > Insects > Hymenoptera)
The steps and any description are KEGG's general ones. This genome's genes are matched to them by orthology.
Class: Metabolism > Metabolism of cofactors and vitamins

[Reactions]
2-Oxo-3-hydroxy-4-phosphobutanoate <=> O-Phospho-4-hydroxy-L-threonine. O-Phospho-4-hydroxy-L-threonine + 2-Oxoglutarate <=> 2-Oxo-3-hydroxy-4-phosphobutanoate + L-Glutamate (R05085, EC 2.6.1.52). Catalysed by phosphoserine aminotransferase: 138932665.
Pyridoxine phosphate => Pyridoxal phosphate. Pyridoxine phosphate + Oxygen <=> Hydrogen peroxide + Pyridoxal phosphate (R00278, EC 1.4.3.5). Catalysed by pyridoxamine 5'-phosphate oxidase: 138942646.
Pyridoxal phosphate => Pyridoxal. Pyridoxal phosphate + H2O <=> Pyridoxal + Orthophosphate (R00173, EC 3.1.3.74). Catalysed by pyridoxal phosphate phosphatase PHOSPHO2: 138936667.
Pyridoxine <=> Pyridoxal. Pyridoxine + Oxygen <=> Pyridoxal + Hydrogen peroxide (R01711, EC 1.4.3.5). Catalysed by pyridoxamine 5'-phosphate oxidase: 138942646.
Pyridoxine phosphate => Pyridoxine. Pyridoxine + Orthophosphate <=> Pyridoxine phosphate + H2O (R01911, EC 3.1.3.74). Catalysed by pyridoxal phosphate phosphatase PHOSPHO2: 138936667.
Pyridoxamine phosphate => Pyridoxal phosphate. Pyridoxamine phosphate + H2O + Oxygen <=> Pyridoxal phosphate + Ammonia + Hydrogen peroxide (R00277, EC 1.4.3.5). Catalysed by pyridoxamine 5'-phosphate oxidase: 138942646.
Pyridoxamine <=> Pyridoxal. Pyridoxamine + H2O + Oxygen <=> Pyridoxal + Ammonia + Hydrogen peroxide (R01710, EC 1.4.3.5). Catalysed by pyridoxamine 5'-phosphate oxidase: 138942646.
Pyridoxamine phosphate => Pyridoxamine. Pyridoxamine + Orthophosphate <=> Pyridoxamine phosphate + H2O (R02494, EC 3.1.3.74). Catalysed by pyridoxal phosphate phosphatase PHOSPHO2: 138936667.
